One subsystem of EMBL GEMs Pseudomonas oryzae KCTC 32247, a genome-scale metabolic model of Pseudomonas oryzae KCTC 32247: 4 reactions and 5 genes.
The model file names no subsystems; reactions are grouped by the subsystem or pathway that their identifiers have in BiGG, VMH, KEGG or MetaCyc, so a group may be only a fragment of its pathway.

1. Adenosine 5'-phosphosulfate reductase;, EC 1.8.4.10
   Adenosine 5'-phosphosulfate + Reduced thioredoxin => AMP + 2 H+ + Sulfite + Oxidized thioredoxin  (cytosol)
   Genes: WP_090347427.1

2. Sulfite reductase (NADPH2), EC 1.8.1.2
   5 H+ + 3 NADPH + Sulfite => 3 H2O + Hydrogen sulfide + 3 NADP+  (cytosol)
   Genes: WP_090348405.1 and WP_090349415.1

3. FMNH2 dependent monooxygenase
   Reduced FMN + O2 + Taurine => Aminoacetaldehyde + FMN + H+ + H2O + Sulfite  (cytosol)
   Genes: WP_090348169.1

4. Aminoacetaldehyde oxidation
   Aminoacetaldehyde + H2O + NAD+ => Glycine + 2 H+ + NADH  (cytosol)
   Genes: WP_090349331.1

Genes: WP_090349331.1, WP_090347427.1, WP_090348169.1, WP_090348405.1, WP_090349415.1

Subsystem: Sulfur metabolism